Pathway: Lipopolysaccharide biosynthesis - Sporomusa carbonis
KEGG pathway scao00540
Organism: Sporomusa carbonis (Prokaryotes > Bacteria > other Bacillota > Sporomusa)
The steps and any description are KEGG's general ones. This genome's genes are matched to them by orthology.
Class: Metabolism > Glycan biosynthesis and metabolism

Lipopolysaccharide (LPS) is the major component of the outer membrane of Gram-negative bacteria consisting of three domains: a hydrophobic anchor called lipid A, a non-repeating core oligosaccharide (OS) and a repetitive glycan polymer called O-antigen or O-polysaccharide (O-PS). The enzymes for the biosynthesis of lipid A are well conserved among Gram-negative bacterial species. The core OS connecting lipid A with O-antigen is divided into inner and outer parts. Five core types, K-12 and R1-R4, are identified in Escherichia coli, with the common inner part composed of Kdo (ketodeoxyoctulosonic acid) and Hep (heptose) residues and the outer part made of various sugar residues. O-antigen is the most variable part used for serotyping of pathogenic Escherichia coli, where about 170 types are known. All three domains are involved in toxicity, pathogenicity, antimicrobial resistance and other activities.

## KDO2-lipid A biosynthesis, Raetz pathway, LpxL-LpxM type (module M00060, partly present)
(1) UDP-N-acetyl-alpha-D-glucosamine => UDP-3-O-(3-hydroxytetradecanoyl)-N-acetylglucosamine. (3R)-3-Hydroxytetradecanoyl-[acyl-carrier protein] + UDP-N-acetyl-alpha-D-glucosamine <=> Acyl-carrier protein + UDP-3-O-(3-hydroxytetradecanoyl)-N-acetylglucosamine (R04567, EC 2.3.1.129). Catalysed by UDP-N-acetylglucosamine acyltransferase: lpxA (SCACP_32510).
(2) UDP-3-O-(3-hydroxytetradecanoyl)-N-acetylglucosamine => UDP-3-O-(3-hydroxytetradecanoyl)-D-glucosamine. UDP-3-O-(3-hydroxytetradecanoyl)-N-acetylglucosamine + H2O <=> UDP-3-O-(3-hydroxytetradecanoyl)-D-glucosamine + Acetate (R04587, EC 3.5.1.108). Catalysed by UDP-3-O-[3-hydroxymyristoyl] N-acetylglucosamine deacetylase: lpxC (SCACP_32530).
(3) UDP-3-O-(3-hydroxytetradecanoyl)-D-glucosamine => UDP-2,3-bis(3-hydroxytetradecanoyl)glucosamine. UDP-3-O-(3-hydroxytetradecanoyl)-D-glucosamine + (3R)-3-Hydroxytetradecanoyl-[acyl-carrier protein] <=> UDP-2,3-bis(3-hydroxytetradecanoyl)glucosamine + Acyl-carrier protein (R04550, EC 2.3.1.191). Catalysed by UDP-3-O-[3-hydroxymyristoyl] glucosamine N-acyltransferase: lpxD (SCACP_32580).
(4) UDP-2,3-bis(3-hydroxytetradecanoyl)glucosamine => Lipid X. UDP-2,3-bis(3-hydroxytetradecanoyl)glucosamine + H2O <=> UMP + Lipid X (R04549, EC 3.6.1.54). Catalysed by UDP-2,3-diacylglucosamine hydrolase: lpxI (SCACP_32500).
(5) UDP-2,3-bis(3-hydroxytetradecanoyl)glucosamine + Lipid X => Lipid A disaccharide. UDP-2,3-bis(3-hydroxytetradecanoyl)glucosamine + Lipid X <=> UDP + Lipid A disaccharide (R04606, EC 2.4.1.182). Catalysed by lipid-A-disaccharide synthase: lpxB (SCACP_32490).
(6) Lipid A disaccharide => 2,3,2'3'-Tetrakis(3-hydroxytetradecanoyl)-D-glucosaminyl-1,6-beta-D-glucosamine 1,4'-bisphosphate. ATP + Lipid A disaccharide <=> ADP + 2,3,2'3'-Tetrakis(3-hydroxytetradecanoyl)-D-glucosaminyl-1,6-beta-D-glucosamine 1,4'-bisphosphate (R04657, EC 2.7.1.130). Catalysed by tetraacyldisaccharide 4'-kinase: lpxK (SCACP_32450).
(7) 2,3,2'3'-Tetrakis(3-hydroxytetradecanoyl)-D-glucosaminyl-1,6-beta-D-glucosamine 1,4'-bisphosphate => 3-Deoxy-D-manno-octulosonyl-lipid IV(A). 2,3,2'3'-Tetrakis(3-hydroxytetradecanoyl)-D-glucosaminyl-1,6-beta-D-glucosamine 1,4'-bisphosphate + CMP-3-deoxy-D-manno-octulosonate <=> 3-Deoxy-D-manno-octulosonyl-lipid IV(A) + CMP (R04658, EC 2.4.99.12). Catalysed by 3-deoxy-D-manno-octulosonic-acid transferase: waaA (SCACP_32460).
(8) 3-Deoxy-D-manno-octulosonyl-lipid IV(A) => KDO2-lipid IVA. 3-Deoxy-D-manno-octulosonyl-lipid IV(A) + CMP-3-deoxy-D-manno-octulosonate <=> KDO2-lipid IVA + CMP (R05074, EC 2.4.99.13). Catalysed by 3-deoxy-D-manno-octulosonic-acid transferase: waaA.
(9) KDO2-lipid IVA => Lauroyl-KDO2-lipid IV(A). Dodecanoyl-[acyl-carrier protein] + KDO2-lipid IVA <=> Lauroyl-KDO2-lipid IV(A) + Acyl-carrier protein (R05146, EC 2.3.1.241). Catalysed by Kdo2-lipid IVA lauroyltransferase/acyltransferase: lpxL_1 (SCACP_31310), lpxL_2 (SCACP_32560).
(10) Lauroyl-KDO2-lipid IV(A) => KDO2-lipid A. Reaction R05075. No gene is listed for this step.

## Further reactions
* Octadecanoyl-[acyl-carrier protein] + H. pylori KDO2-lipid IVA <=> Stearoyl-KDO2-lipid IVA + Acyl-carrier protein (R12193, EC 2.3.1.-). Catalysed by Kdo2-lipid IVA lauroyltransferase/acyltransferase: lpxL_1, lpxL_2.
* 3-Deoxy-D-manno-octulosonyl-lipid IV(A) + CMP-3-deoxy-D-manno-octulosonate <=> Di[3-deoxy-D-manno-octulosonyl]-lipid IV(A) + CMP (R06285, EC 2.4.99.13). Catalysed by 3-deoxy-D-manno-octulosonic-acid transferase: waaA.

## Other genes on the map
* rfaC (SCACP_12030): (GenBank) Lipopolysaccharide heptosyltransferase 1 [K02841; EC 2.4.99.23]
* rfaF (SCACP_32270): (GenBank) ADP-heptose--LPS heptosyltransferase 2 [K02841; EC 2.4.99.23]
* SCACP_32230
